Glycolysis in Pseudosulfitobacter pseudonitzschiae

Class: Carbohydrate degradation. Proteins placed by automatic annotation (unreviewed entries).

Sub-pathway: D-glyceraldehyde 3-phosphate and glycerone phosphate from D-glucose
Step 2 of 4: glucose-6-phosphate isomerase (EC 5.3.1.9). Genes: pgi (SUH3_04635, A0A073IYK3), pgi (SULPSESMR1_01592, A0A221K090)
  alpha-D-glucose 6-phosphate = beta-D-fructose 6-phosphate [RHEA:11816]

Sub-pathway: D-glyceraldehyde 3-phosphate from glycerone phosphate
Step 1 of 1: triose-phosphate isomerase (EC 5.3.1.1). Genes: tpiA (SUH3_02260, A0A073J5C6), tpiA (SULPSESMR1_01170, A0A221JZ24)
  D-glyceraldehyde 3-phosphate = dihydroxyacetone phosphate [RHEA:18585]

Sub-pathway: pyruvate from D-glyceraldehyde 3-phosphate
Step 2 of 5: phosphoglycerate kinase (EC 2.7.2.3). Genes: pgk (SUH3_06045, A0A073IXZ8), pgk (SULPSESMR1_01106, A0A221JYV5)
  (2R)-3-phosphoglycerate + ATP = (2R)-3-phospho-glyceroyl phosphate + ADP [RHEA:14801]
Step 3 of 5: phosphoglycerate mutase (2,3-diphosphoglycerate-dependent) (EC 5.4.2.11); phosphoglycerate mutase (2,3-diphosphoglycerate-independent) (EC 5.4.2.12). Genes: gpmI (SUH3_10495, A0A073J5W4), gpmI (SULPSESMR1_03315, A0A221K509)
  (2R)-2-phosphoglycerate = (2R)-3-phosphoglycerate [RHEA:15901]
Step 4 of 5: phosphopyruvate hydratase (EC 4.2.1.11). Genes: eno (SUH3_01680, A0A073JJ26), eno (SULPSESMR1_01299, A0A221JZG5)
  (2R)-2-phosphoglycerate = phosphoenolpyruvate + H2O [RHEA:10164]
Step 5 of 5: pyruvate kinase (EC 2.7.1.40). Genes: SUH3_23045 (A0A073JB83), ttuE (SULPSESMR1_03503, A0A221K5J1)
  pyruvate + ATP = phosphoenolpyruvate + ADP + H(+) [RHEA:18157]

Not placed at a step:
Other members. Genes: SUH3_01275 (A0A073J764), fda (SULPSESMR1_01426, A0A221JZS7)
